XMP biosynthesis via salvage pathway in Dickeya chrysanthemi Ech1591

Class: Purine metabolism. Proteins placed by automatic annotation (unreviewed entries).

Sub-pathway: XMP from xanthine
Step 1 of 1: xanthine phosphoribosyltransferase (EC 2.4.2.22); hypoxanthine phosphoribosyltransferase (EC 2.4.2.8). Genes: gpt (Dd1591_0897, C6CMK2)
  XMP + diphosphate = xanthine + 5-phospho-alpha-D-ribose 1-diphosphate [RHEA:10800]
  GMP + diphosphate = guanine + 5-phospho-alpha-D-ribose 1-diphosphate [RHEA:25424]
  IMP + diphosphate = hypoxanthine + 5-phospho-alpha-D-ribose 1-diphosphate [RHEA:17973]
